Organism: Streptococcus pneumoniae TIGR4
Source: SPNE170187Cyc 17.0 (computationally predicted pathway/genome database)

Steps:
1. a CDP-diacylglycerol + sn-glycerol-3-phosphate => cytidine-5'-monophosphate + an L-1-phosphatidylglycerol-phosphate + H+ (EC 2.7.8.5)
   enzyme: CDP-diacylglycerol--glycerol-3-phosphate 3-phosphatidyltransferase, encoded by SP_2222; located in cytoplasm
2. an L-1-phosphatidylglycerol-phosphate + H2O => an L-1-phosphatidyl-glycerol + phosphate (EC 3.1.3.27)
   no enzyme is linked to this step in the database
3. 2 L-1-phosphatidyl-glycerol => a cardiolipin + glycerol (EC 2.7.8)
   enzyme: cardiolipin synthetase, encoded by SP_0199; located in cytoplasm

Genes (2): SP_2222, SP_0199

Pathway name: cardiolipin biosynthesis I

Identifier: PWY-5668
Pathway class: Cardiolipin Biosynthesis
Linked pathways: a CDP-diacylglycerol -> CDP-diacylglycerol biosynthesis I
Evidence: computational
